Photosynthesis > photorespiration > glycine decarboxylase complex > glycine dehydrogenase component P-protein
Daucus carota, MapMan bin assignment (PLAZA 5.0)

Identifier: 1.3.4.1
Parent bin: Photosynthesis > photorespiration > glycine decarboxylase complex

Genes assigned to this bin (1):
- DCAR_003129
